Organism: Ruminiclostridium herbifermentans. Proteins placed by automatic annotation (unreviewed entries).

Member: purine-nucleoside phosphorylase (EC 2.4.2.1). Genes: EHE19_014425 (A0A4U7JHA3)
  a purine D-ribonucleoside + phosphate = a purine nucleobase + alpha-D-ribose 1-phosphate [RHEA:19805]

Pathway: purine nucleoside salvage (purine metabolism) in Ruminiclostridium herbifermentans.
